Organism: Mycobacterium nonchromogenicum. Proteins placed by automatic annotation (unreviewed entries).

Sub-pathway: GMP from XMP (L-Gln route)
Step 1 of 1: GMP synthase (glutamine-hydrolyzing) (EC 6.3.5.2). Genes: guaA (AWC18_13870, A0A1X1Z8B6)
  XMP + L-glutamine + ATP + H2O = GMP + L-glutamate + AMP + diphosphate + 2 H(+) [RHEA:11680]

Pathway: GMP biosynthesis (purine metabolism) in Mycobacterium nonchromogenicum.
